CRISPR-Cas system in Uruburuella suis 125802

Genome GCF_022870845.1 (Betaproteobacteria); 13 of 46 orthologous groups present.

- Cas3, CRISPR-Cas type I system-associated endonuclease/helicase Cas3 (COG1203): LVJ78_RS08910 (WP_243650310.1, 825 aa)
- Csm5, CRISPR-Cas system type III CSM-effector complex subunit Csm5, RAMP superfamily Cas7 group (COG1332): LVJ78_RS03555 (WP_132953983.1, 569 aa)
- Csm3, CRISPR-Cas system type III CSM-effector complex subunit Csm3, RAMP superfamily Cas7 group (COG1337): LVJ78_RS03565 (WP_132953981.1, 236 aa)
- Cas2, CRISPR/Cas system-associated endoribonuclease Cas2 (COG1343): LVJ78_RS03535 (WP_132953986.1, 89 aa), LVJ78_RS03545 (WP_243650352.1, 104 aa), LVJ78_RS08875 (WP_132951948.1, 97 aa)
- Cas10, CRISPR/Cas system-associated protein Cas10, large subunit of type III CRISPR-Cas systems, contains HD superfamily nuclease domain (COG1353): LVJ78_RS03575 (WP_132953979.1, 894 aa)
- Csm2, CRISPR-Cas system type III CSM-effector complex small subunit Csm2 (COG1421): LVJ78_RS03570 (WP_207894306.1, 128 aa)
- Cas4, CRISPR/Cas system-associated exonuclease Cas4, RecB family (COG1468): LVJ78_RS08890 (WP_132952052.1, 201 aa)
- Cas1, CRISPR-Cas system-associated integrase Cas1 (COG1518): LVJ78_RS03540 (WP_132953985.1, 335 aa), LVJ78_RS08880 (WP_132952056.1, 341 aa)
- Csm4, CRISPR-Cas system type III CSM-effector complex subunit Csm4, RAMP superfamily Cas5 group (COG1567): LVJ78_RS03560 (WP_132953982.1, 311 aa)
- Csa3, CRISPR-associated protein Csa3, CARF domain (COG3415): LVJ78_RS00655 (WP_132953742.1, 169 aa), LVJ78_RS00810 (WP_132954952.1, 345 aa), LVJ78_RS02885 (WP_244802557.1, 169 aa), LVJ78_RS11900 (WP_244802576.1, 345 aa)
- Cas7, CRISPR-Cas system type I effector complex subunit Cas7,  RAMP superfamily (COG3649): LVJ78_RS08895 (WP_132952050.1, 299 aa)
- Cas6a, CRISPR/Cas system endoribonuclease Cas6, RAMP superfamily (COG5551): LVJ78_RS03550 (WP_132953984.1, 315 aa)
- Cas8c, CRISPR-Cas system type I-C effector complex large subunit Cas8c (COG5941): LVJ78_RS08900 (WP_132952048.1, 673 aa)
Not found in this genome: Cmr4 (COG1336), Cmr1 (COG1367), Csx1 (COG1517), Cas6 (COG1583), Cmr6 (COG1604), Cas5 (COG1688), Cmr3 (COG1769), Cas7 (COG1857), Cas3 (COG2254), Cmr5 (COG3337), Cas9 (COG3513), Csm6 (COG4006), Cas4 (COG4343), Cas10d (COG5930), Cas12a (COG5931), Cas3f (COG5932), Cas5f (COG5933), Cas6e (COG5934), Cas6f (COG5935), Cas7f (COG5936), Cas8a4 (COG5937), Cas8b1 (COG5938), Cas8b2 (COG5939), Cas8b3 (COG5940), Cas8e (COG5942), Cas8f (COG5943), Cas8g1 (COG5944), Csb1gr7 (COG5945), Csb5gr5 (COG5946), Csc1gr5 (COG5947), Csc2gr7 (COG5948), Cse2gr11 (COG5949), Csx10gr5 (COG5950)
